Tetrahydrofolate interconversion in Sphingomonas naasensis

Class: One-carbon metabolism. Proteins placed by automatic annotation (unreviewed entries).

Member: glycine hydroxymethyltransferase (EC 2.1.2.1); D-alanine 2-hydroxymethyltransferase (EC 2.1.2.7). Genes: glyA (E5A74_10985, A0A4S1WML3)
  (6R)-5,10-methylene-5,6,7,8-tetrahydrofolate + glycine + H2O = (6S)-5,6,7,8-tetrahydrofolate + L-serine [RHEA:15481]
  (6R)-5,10-methylene-5,6,7,8-tetrahydrofolate + D-alanine + H2O = 2-methylserine + (6S)-5,6,7,8-tetrahydrofolate [RHEA:10064]
Member: methylenetetrahydrofolate reductase (NADH) (EC 1.5.1.54); methylenetetrahydrofolate reductase [NAD(P)H] (EC 1.5.1.20). Genes: metF (E5A74_14160, A0A4S1WDC7)
  (6S)-5-methyl-5,6,7,8-tetrahydrofolate + NAD(+) = (6R)-5,10-methylene-5,6,7,8-tetrahydrofolate + NADH + H(+) [RHEA:19821]
Member: methylenetetrahydrofolate dehydrogenase (NADP(+)) (EC 1.5.1.5); methenyltetrahydrofolate cyclohydrolase (EC 3.5.4.9). Genes: folD (E5A74_10745, A0A4V3QWF7)
  (6R)-5,10-methylene-5,6,7,8-tetrahydrofolate + NADP(+) = (6R)-5,10-methenyltetrahydrofolate + NADPH [RHEA:22812]
  (6R)-5,10-methenyltetrahydrofolate + H2O = (6R)-10-formyltetrahydrofolate + H(+) [RHEA:23700]
Member: methenyltetrahydrofolate cyclohydrolase (EC 3.5.4.9); methylenetetrahydrofolate dehydrogenase (NADP(+)) (EC 1.5.1.5). Genes: folD (E5A74_09885, A0A4V3QWQ7)
  (6R)-5,10-methenyltetrahydrofolate + H2O = (6R)-10-formyltetrahydrofolate + H(+) [RHEA:23700]
  (6R)-5,10-methylene-5,6,7,8-tetrahydrofolate + NADP(+) = (6R)-5,10-methenyltetrahydrofolate + NADPH [RHEA:22812]
